EMBL GEMs Algoriphagus marincola DSM 16067: Fatty acid activation
Organism: Algoriphagus marincola DSM 16067
3 reactions and 3 genes.
The model file names no subsystems; reactions are grouped by the subsystem or pathway that their identifiers have in BiGG, VMH, KEGG or MetaCyc, so a group may be only a fragment of its pathway.

1. Fatty acid  CoA ligase  hexadecanoate, EC 6.2.1.3
   ATP + CoA + Hexadecanoate (n-C16:0) → AMP + Palmitoyl-CoA (n-C16:0CoA) + Diphosphate  (cytosol)
   Genes: WP_026945075.1 or WP_026946208.1 or WP_026947301.1

2. Fatty acid  CoA ligase  hexadecenoate
   ATP + CoA + Hexadecenoate (n-C16:1) → AMP + Hexadecenoyl-CoA (n-C16:1CoA) + Diphosphate  (cytosol)
   Genes: WP_026945075.1 or WP_026947301.1

3. Fatty acid  CoA ligase  octadecenoate
   ATP + CoA + Octadecenoate (n-C18:1) → AMP + Octadecenoyl-CoA (n-C18:1CoA) + Diphosphate  (cytosol)
   Genes: WP_026945075.1 or WP_026947301.1

Genes: WP_026945075.1, WP_026946208.1, WP_026947301.1